Organism: Magnolia biondii
Source: MapMan bin assignment (PLAZA 5.0)

Genes assigned to this bin (1):
- MBI01_g21128_MAGBIO

MapMan bin: Cell cycle organisation > DNA replication > elongation > DNA-tracking platform > PCNA sliding clamp loader complex > component RFC3
Identifier: 13.2.3.4.2.3
Parent bin: Cell cycle organisation > DNA replication > elongation > DNA-tracking platform > PCNA sliding clamp loader complex
